Urea cycle in Brevibacillus brevis NBRC 100599

Class: Nitrogen metabolism. Proteins placed by automatic annotation (unreviewed entries).

Sub-pathway: L-ornithine and urea from L-arginine
Step 1 of 1: arginase (EC 3.5.3.1). Genes: rocF (BBR47_02630, C0ZIM2)
  L-arginine + H2O = urea + L-ornithine [RHEA:20569]
